Galactose metabolism in Tychaedon coryphoeus

Class: Carbohydrate metabolism. Proteins placed by automatic annotation (unreviewed entries).

Member: aldose 1-epimerase (EC 5.1.3.3). Genes: Galm (CERCOR_R11177, A0A851RFZ3)
  alpha-D-glucose = beta-D-glucose [RHEA:10264]
  alpha-D-galactose = beta-D-galactose [RHEA:28675]
Member: UDP-glucose--hexose-1-phosphate uridylyltransferase (EC 2.7.7.12). Genes: Galt (CERCOR_R08540, A0A851R9F6)
  alpha-D-galactose 1-phosphate + UDP-alpha-D-glucose = alpha-D-glucose 1-phosphate + UDP-alpha-D-galactose [RHEA:13989]
Member: UDP-glucose 4-epimerase (EC 5.1.3.2); UDP-N-acetylglucosamine 4-epimerase (EC 5.1.3.7). Genes: Gale (CERCOR_R05253, A0A851RGS4)
  UDP-alpha-D-glucose = UDP-alpha-D-galactose [RHEA:22168]
  UDP-N-acetyl-alpha-D-glucosamine = UDP-N-acetyl-alpha-D-galactosamine [RHEA:20517]
